Organism: Sequoiadendron giganteum
Source: MapMan bin assignment (PLAZA 5.0)

Genes assigned to this bin (2):
- SEGI_07711
- SEGI_14751

MapMan bin: Solute transport > carrier-mediated transport > DMT superfamily > NST-TPT group > phosphometabolite transporter (TPT/PPT/GPT/XPT)
Identifier: 24.2.1.1.1
Parent bin: Solute transport > carrier-mediated transport > DMT superfamily > NST-TPT group
